Organism: Homo sapiens

Components:
1. SESTD1 (SEC14 domain and spectrin repeat-containing protein 1, UniProt Q86VW0)
2. HSF4 (Heat shock factor protein 4, UniProt Q9ULV5)

hu.MAP: huMAP3_02966.1
Evidence: machine learning method evidence used in automatic assertion (ECO:0008004)

Complex: Predicted complex HSF4-SESTD1
Complex Portal accession: CPX-24413